One subsystem of EMBL GEMs Loktanella litorea DSM 29433, a genome-scale metabolic model of Loktanella litorea DSM 29433: 71 reactions and 4 genes.
The model file names no subsystems; reactions are grouped by the subsystem or pathway that their identifiers have in BiGG, VMH, KEGG or MetaCyc, so a group may be only a fragment of its pathway.

reaction | equation | compartment | EC | gene rule | PMID
(R)-Propane-1,2-diol transport via diffusion (extracellular to periplasm) | (R)-Propane-1,2-diol [extracellular space] <-> (R)-Propane-1,2-diol [periplasm] | several | - | - | -
Acetate transport via diffusion (extracellular to periplasm) | Acetate [extracellular space] <-> Acetate [periplasm] | several | - | WP_090210525.1 | -
Agmatine transport via diffusion (extracellular to periplasm) | Agmatine [extracellular space] <-> Agmatine [periplasm] | several | - | - | -
GlcNAc-anhMurNAc transport via diffusion (extracellular to periplasm) | N-Acetyl-D-glucosamine(anhydrous)N-Acetylmuramic acid [extracellular space] <-> N-Acetyl-D-glucosamine(anhydrous)N-Acetylmuramic acid [periplasm] | several | - | - | -
L-arabinose transport via diffusion (extracellular to periplasm) | L-Arabinose [extracellular space] <-> L-Arabinose [periplasm] | several | - | - | -
L-aspartate transport via diffusion (extracellular to periplasm) | L-Aspartate [extracellular space] <-> L-Aspartate [periplasm] | several | - | - | -
Butanesulfonate transport via diffusion (extracellular to periplasm) | Butanesulfonate [extracellular space] <-> Butanesulfonate [periplasm] | several | - | WP_090210525.1 | -
Butyrate transport via diffusion (extracellular to periplasm) | Butyrate (n-C4:0) [extracellular space] <-> Butyrate (n-C4:0) [periplasm] | several | - | WP_090210525.1 | -
Calcium (Ca+2) transport via diffusion (extracellular to periplasm) | Calcium [extracellular space] <-> Calcium [periplasm] | several | 3.6.3.8 | WP_090210525.1 | -
Cadmium (Cd+2) transport via diffusion (extracellular to periplasm) | Cadmium [extracellular space] <-> Cadmium [periplasm] | several | - | WP_090210525.1 | -
Choline transport via diffusion (extracellular to periplasm) | Choline [extracellular space] <-> Choline [periplasm] | several | - | - | -
Chloride (Cl-1) transport via diffusion (extracellular to periplasm) | Chloride [extracellular space] <-> Chloride [periplasm] | several | - | WP_090210525.1 | -
CO2 transport via diffusion (extracellular to periplasm) | CO2 [extracellular space] <-> CO2 [periplasm] | several | - | WP_090210525.1 | -
Cobalt (Co+2) transport via diffusion (extracellular to periplasm) | Co2+ [extracellular space] <-> Co2+ [periplasm] | several | - | WP_090210525.1 | -
Copper (Cu+2) transport via diffusion (extracellular to periplasm) | Cu2+ [extracellular space] <-> Cu2+ [periplasm] | several | - | WP_090210525.1 | -
Copper (Cu+1) transport via diffusion (extracellular to periplasm) | Cu+ [extracellular space] <-> Cu+ [periplasm] | several | - | WP_090210525.1 | -
L-cysteine transport via diffusion (extracellular to periplasm) | L-Cysteine [extracellular space] <-> L-Cysteine [periplasm] | several | - | - | -
D-Alanine transport via diffusion (extracellular to periplasm) | D-Alanine [extracellular space] <-> D-Alanine [periplasm] | several | - | - | -
D-arabinose transport via diffusion (extracellular to periplasm) | D Arabinose [extracellular space] <-> D Arabinose [periplasm] | several | - | WP_090207447.1 | -
Decanoate transport via diffusion (extracellular to periplasm) | Decanoate (n-C10:0) [extracellular space] <-> Decanoate (n-C10:0) [periplasm] | several | - | - | -
Ethanesulfonate transport via diffusion (extracellular to periplasm) | Ethanesulfonate [extracellular space] <-> Ethanesulfonate [periplasm] | several | - | WP_090210525.1 | -
Ethanol transport via diffusion (extracellular to periplasm) | Ethanol [extracellular space] <-> Ethanol [periplasm] | several | - | WP_090210525.1 | -
Iron (II) transport via diffusion (extracellular to periplasm) | Fe2+ [extracellular space] <-> Fe2+ [periplasm] | several | - | WP_090210525.1 | -
Iron (III) transport via diffusion (extracellular to periplasm) | Fe3+ [extracellular space] <-> Fe3+ [periplasm] | several | - | WP_090210525.1 | -
Formamide transport via diffusion extracellular to periplasm | Formamide [extracellular space] <-> Formamide [periplasm] | several | - | - | -
Glycerophoglycerol transport via diffusion (extracellular to periplasm) | Glycerophosphoglycerol [extracellular space] <-> Glycerophosphoglycerol [periplasm] | several | - | - | -
Glucose transport via diffusion (extracellular to periplasm) | D-Glucose [extracellular space] <-> D-Glucose [periplasm] | several | - | - | -
D-glucuronat transport via diffusion (extracellular to periplasm) | D-Glucuronate [extracellular space] <-> D-Glucuronate [periplasm] | several | - | WP_090210525.1 | -
Glycine betaine transport via diffusion (extracellular to periplasm) | Glycine betaine [extracellular space] <-> Glycine betaine [periplasm] | several | - | - | -
Glycerol transport via diffusion (extracellular to periplasm) | Glycerol [extracellular space] <-> Glycerol [periplasm] | several | - | WP_090210525.1 | -
Glycine transport via diffusion (extracellular to periplasm) | Glycine [extracellular space] <-> Glycine [periplasm] | several | - | - | -
H2O transport via diffusion (extracellular to periplasm) | H2O [extracellular space] <-> H2O [periplasm] | several | - | WP_090210244.1 or WP_090210435.1 or WP_090210525.1 (can also be spontaneous) | -
H2s transport via diffusion (extracellular to periplasm) | Hydrogen sulfide [extracellular space] <-> Hydrogen sulfide [periplasm] | several | - | - | -
Hydrogen transport via diffusion (extracellular to periplasm) | H2 [extracellular space] <-> H2 [periplasm] | several | - | WP_090210525.1 | -
L-histidine transport via diffusion (extracellular to periplasm) | L-Histidine [extracellular space] <-> L-Histidine [periplasm] | several | - | - | -
Proton transport via diffusion (extracellular to periplasm) | H+ [extracellular space] <-> H+ [periplasm] | several | - | WP_090210525.1 | -
Hypoxanthine transport via diffusion (extracellular to periplasm) | Hypoxanthine [extracellular space] <-> Hypoxanthine [periplasm] | several | - | WP_090210525.1 | -
L-isoleucine transport via diffusion (extracellular to periplasm) | L-Isoleucine [extracellular space] <-> L-Isoleucine [periplasm] | several | - | WP_090210525.1 | -
Isethionate transport via diffusion (extracellular to periplasm) | Isethionic acid [extracellular space] <-> Isethionic acid [periplasm] | several | - | WP_090210525.1 | -
Potassium transport via diffusion (extracellular to periplasm) | Potassium [extracellular space] <-> Potassium [periplasm] | several | - | WP_090210525.1 | -
L-leucine transport via diffusion (extracellular to periplasm) | L-Leucine [extracellular space] <-> L-Leucine [periplasm] | several | - | WP_090210525.1 | -
L-lysine transport via diffusion (extracellular to periplasm) | L-Lysine [extracellular space] <-> L-Lysine [periplasm] | several | - | WP_090210525.1 | -
Methanol transport via diffusion (extracellular to periplasm) | Methanol [extracellular space] <-> Methanol [periplasm] | several | - | WP_090210525.1 | -
L-methionine transport via diffusion (extracellular to periplasm) | L-Methionine [extracellular space] <-> L-Methionine [periplasm] | several | - | - | -
Magnesium (Mg+2) transport via diffusion (extracellular to periplasm) | Magnesium [extracellular space] <-> Magnesium [periplasm] | several | - | WP_090210525.1 | -
Manganese (Mn+2) transport via diffusion (extracellular to periplasm) | Mn2+ [extracellular space] <-> Mn2+ [periplasm] | several | - | WP_090210525.1 | -
Molybdate transport via diffusion (extracellular to periplasm) | Molybdate [extracellular space] <-> Molybdate [periplasm] | several | - | WP_090210525.1 | -
Methanesulfonate transport via diffusion (extracellular to periplasm) | Methanesulfonate [extracellular space] <-> Methanesulfonate [periplasm] | several | - | WP_090210525.1 | -
Sodium transport via diffusion (extracellular to periplasm) | Sodium [extracellular space] <-> Sodium [periplasm] | several | - | WP_090210525.1 | -
Ammonia transport via diffusion (extracellular to periplasm) | Ammonium [extracellular space] <-> Ammonium [periplasm] | several | - | WP_090210525.1 (can also be spontaneous) | -
Nickel transport via diffusion (extracellular to periplasm) | Nickel [extracellular space] <-> Nickel [periplasm] | several | - | WP_090210525.1 | -
Nitrite transport via diffusion (extracellular to periplasm) | Nitrite [extracellular space] <-> Nitrite [periplasm] | several | - | WP_090210525.1 | -
Nitrate transport via diffusion (extracellular to periplasm) | Nitrate [extracellular space] <-> Nitrate [periplasm] | several | - | WP_090210525.1 | -
Octanoate transport via diffusion (extracellular to periplasm) | Octanoate (n-C8:0) [extracellular space] <-> Octanoate (n-C8:0) [periplasm] | several | - | - | -
Ornithine transport via diffusion (extracellular to periplasm) | Ornithine [extracellular space] <-> Ornithine [periplasm] | several | - | - | -
Phosphate transport via diffusion (extracellular to periplasm) | Phosphate [extracellular space] <-> Phosphate [periplasm] | several | - | WP_090210525.1 | -
Propionate transport via diffusion | Propionate (n-C3:0) [extracellular space] <-> Propionate (n-C3:0) [periplasm] | several | - | WP_090210525.1 | -
L-Prolinylglycine transport via diffusion (extracellular to periplasm) | L-Prolinylglycine [extracellular space] <-> L-Prolinylglycine [periplasm] | several | - | - | -
L-proline transport via diffusion (extracellular to periplasm) | L-Proline [extracellular space] <-> L-Proline [periplasm] | several | - | - | -
Pyruvate transport via diffusion (extracellular to periplasm) | Pyruvate [extracellular space] <-> Pyruvate [periplasm] | several | - | WP_090210525.1 | -
L-serine transport via diffusion (extracellular to periplasm) | L-Serine [extracellular space] <-> L-Serine [periplasm] | several | - | - | -
Sulfite transport via diffusion (extracellular to periplasm) | Sulfite [extracellular space] <-> Sulfite [periplasm] | several | - | WP_090210525.1 | -
Sulfate transport via diffusion (extracellular to periplasm) | Sulfate [extracellular space] <-> Sulfate [periplasm] | several | - | WP_090210525.1 | -
Spermidine transport via diffusion (extracellular to periplasm) | Spermidine [extracellular space] <-> Spermidine [periplasm] | several | - | - | -
Sucrose transport transport via diffusion (extracellular to periplasm) | Sucrose [extracellular space] <-> Sucrose [periplasm] | several | - | - | -
Sulfoaceate transport via diffusion (extracellular to periplasm) | Sulfoacetate [extracellular space] <-> Sulfoacetate [periplasm] | several | - | WP_090210525.1 | -
Taurine transport via diffusion (extracellular to periplasm) | Taurine [extracellular space] <-> Taurine [periplasm] | several | - | WP_090210525.1 | -
Thiosulfate transport via diffusion (extracellular to periplasm) | Thiosulfate [extracellular space] <-> Thiosulfate [periplasm] | several | - | WP_090210525.1 | -
UDPglucose transport via diffusion (extracellular to periplasm) | UDPglucose [extracellular space] <-> UDPglucose [periplasm] | several | - | - | -
L-valine transport via diffusion (extracellular to periplasm) | L-Valine [extracellular space] <-> L-Valine [periplasm] | several | - | WP_090210525.1 | -
Zinc (Zn+2) transport via diffusion (extracellular to periplasm) | Zinc [extracellular space] <-> Zinc [periplasm] | several | - | WP_090210525.1 | -

Subsystem: Transport, Outer Membrane Porin